Pathway: Pyrimidine metabolism - Mycobacterium noviomagense
KEGG pathway mnv00240
Organism: Mycobacterium noviomagense (Prokaryotes > Bacteria > Actinomycetota > Mycobacterium)
Derived from the reference map by orthology, which does not show that the pathway is active here.
Only part of this genome's gene assignments is listed here.
Class: Metabolism > Nucleotide metabolism

Pyrimidine deoxyribonucleotide biosynthesis, UDP => dTTP (module M00938, complete in this genome)
(1) UDP => dUDP. dUDP + Thioredoxin disulfide + H2O <=> Thioredoxin + UDP (R02018, EC 1.17.4.1). Catalysed by ribonucleoside-diphosphate reductase alpha chain: nrdE (MNVI_30600); ribonucleoside-diphosphate reductase beta chain: MNVI_19780, nrdF2 (MNVI_30630).
(2) dUDP <=> dUTP. ATP + dUDP <=> ADP + dUTP (R02331, EC 2.7.4.6). Catalysed by nucleoside-diphosphate kinase: ndkA (MNVI_01580).
(3) dUTP => dUMP. dUTP + H2O <=> dUMP + Diphosphate (R02100, EC 3.6.1.23). Catalysed by dUTP diphosphatase: dut (MNVI_34410).
(4) dUMP => dTMP. dUMP + 5,10-Methylenetetrahydrofolate <=> Dihydrofolate + dTMP (R02101, EC 2.1.1.45). Catalysed by thymidylate synthase: thyA (MNVI_33540). Alternatively: 5,10-Methylenetetrahydrofolate + dUMP + NADPH + H+ <=> Tetrahydrofolate + dTMP + NADP+ (R06613, EC 2.1.1.148). Catalysed by thymidylate synthase (FAD): thyX (MNVI_33700).
(5) dTMP => dTDP. ATP + dTMP <=> ADP + dTDP (R02094, EC 2.7.4.9). Catalysed by dTMP kinase: tmk (MNVI_28330).
(6) dTDP <=> dTTP. ATP + dTDP <=> ADP + dTTP (R02093, EC 2.7.4.6). Catalysed by nucleoside-diphosphate kinase: ndkA.

Pyrimidine ribonucleotide biosynthesis, UMP => UDP/UTP,CDP/CTP (module M00052, complete in this genome)
(1) UMP <=> UDP. ATP + UMP <=> ADP + UDP (R00158, EC 2.7.4.22). Catalysed by uridylate kinase: pyrH (MNVI_32460).
(2) UDP <=> UTP. ATP + UDP <=> ADP + UTP (R00156, EC 2.7.4.6). Catalysed by nucleoside-diphosphate kinase: ndkA.
(3) UTP => CTP. ATP + UTP + Ammonia <=> ADP + Orthophosphate + CTP (R00571, EC 6.3.4.2). Catalysed by CTP synthase: pyrG (MNVI_39520). Alternatively: ATP + UTP + L-Glutamine + H2O <=> ADP + Orthophosphate + CTP + L-Glutamate (R00573, EC 6.3.4.2). Catalysed by CTP synthase: pyrG.
(4) CTP <=> CDP. ATP + CDP <=> ADP + CTP (R00570, EC 2.7.4.6). Catalysed by nucleoside-diphosphate kinase: ndkA.

Deoxyribonucleotide biosynthesis, ADP/GDP/CDP/UDP => dATP/dGTP/dCTP/dUTP (module M00053, complete in this genome)
(1) ADP => dADP. dADP + Thioredoxin disulfide + H2O <=> Thioredoxin + ADP (R02017, EC 1.17.4.1). Catalysed by ribonucleoside-diphosphate reductase alpha chain: nrdE; ribonucleoside-diphosphate reductase beta chain: MNVI_19780, nrdF2.
(2) dADP => dATP. ATP + dADP <=> ADP + dATP (R01137, EC 2.7.4.6). Catalysed by nucleoside-diphosphate kinase: ndkA.
(3) New starting compound: GDP => dGDP. dGDP + Thioredoxin disulfide + H2O <=> GDP + Thioredoxin (R02019, EC 1.17.4.1). Catalysed by ribonucleoside-diphosphate reductase alpha chain: nrdE; ribonucleoside-diphosphate reductase beta chain: MNVI_19780, nrdF2.
(4) dGDP => dGTP. ATP + dGDP <=> ADP + dGTP (R01857, EC 2.7.4.6). Catalysed by nucleoside-diphosphate kinase: ndkA.
(5) New starting compound: CDP => dCDP. dCDP + Thioredoxin disulfide + H2O <=> Thioredoxin + CDP (R02024, EC 1.17.4.1). Catalysed by ribonucleoside-diphosphate reductase alpha chain: nrdE; ribonucleoside-diphosphate reductase beta chain: MNVI_19780, nrdF2.
(6) dCDP <=> dCTP. ATP + dCDP <=> ADP + dCTP (R02326, EC 2.7.4.6). Catalysed by nucleoside-diphosphate kinase: ndkA.
(7) New starting compound: UDP => dUDP. Reaction R02018 (nrdE, MNVI_19780, nrdF2), as in step 1 of module M00938.
(8) dUDP <=> dUTP. Reaction R02331 (ndkA), as in step 2 of module M00938.

De novo pyrimidine biosynthesis, glutamine (+ PRPP) => UMP (module M00051, partly present)
(1) L-Glutamine => Carbamoyl phosphate. 2 ATP + L-Glutamine + HCO3- + H2O <=> 2 ADP + Orthophosphate + L-Glutamate + Carbamoyl phosphate (R00575, EC 6.3.5.5). Catalysed by carbamoyl-phosphate synthase large subunit: carB (MNVI_36880); carbamoyl-phosphate synthase small subunit: carA (MNVI_36870).
(2) Carbamoyl phosphate => N-Carbamoyl-L-aspartate. Carbamoyl phosphate + L-Aspartate <=> Orthophosphate + N-Carbamoyl-L-aspartate (R01397, EC 2.1.3.2). Catalysed by aspartate carbamoyltransferase catalytic subunit: pyrB (MNVI_36830).
(3) N-Carbamoyl-L-aspartate <=> (S)-Dihydroorotate. (S)-Dihydroorotate + H2O <=> N-Carbamoyl-L-aspartate (R01993, EC 3.5.2.3). Catalysed by dihydroorotase: pyrC (MNVI_36840).
(4) (S)-Dihydroorotate <=> Orotate. (S)-Dihydroorotate + Quinone <=> Orotate + Hydroquinone (R01868, EC 1.3.5.2). Catalysed by dihydroorotate dehydrogenase: pyrD (MNVI_43680).
(5) Orotate + 5-Phospho-alpha-D-ribose 1-diphosphate <=> Orotidine 5'-phosphate. Orotidine 5'-phosphate + Diphosphate <=> Orotate + 5-Phospho-alpha-D-ribose 1-diphosphate (R01870, EC 2.4.2.10). Catalysed by orotate phosphoribosyltransferase: pyrE (MNVI_21360).
(6) Orotidine 5'-phosphate => UMP. Orotidine 5'-phosphate <=> UMP + CO2 (R00965, EC 4.1.1.23). Catalysed by orotidine-5'-phosphate decarboxylase: pyrF (MNVI_36890).

Further reactions
* Uracil => UMP. UMP + Diphosphate <=> Uracil + 5-Phospho-alpha-D-ribose 1-diphosphate (R00966, EC 2.4.2.9). Catalysed by uracil phosphoribosyltransferase: upp (MNVI_27510); pyrimidine operon attenuation protein / uracil phosphoribosyltransferase: pyrR (MNVI_36820).
* Uracil <=> Pseudouridine 5'-phosphate. Uracil + D-Ribose 5-phosphate <=> Pseudouridine 5'-phosphate + H2O (R01055, EC 4.2.1.70). Catalysed by pseudouridylate synthase: psuG (MNVI_27620).
* dUMP => dUDP. ATP + dUMP <=> ADP + dUDP (R02098, EC 2.7.4.9). Catalysed by dTMP kinase: tmk.
* Deoxyuridine <=> Uracil. Deoxyuridine + Orthophosphate <=> Uracil + 2-Deoxy-D-ribose 1-phosphate (R02484, EC 2.4.2.4). Catalysed by thymidine phosphorylase: deoA (MNVI_27400).
* Thymidine <=> Thymine + 2-Deoxy-D-ribose 1-phosphate. Thymidine + Orthophosphate <=> Thymine + 2-Deoxy-D-ribose 1-phosphate (R01570, EC 2.4.2.4). Catalysed by thymidine phosphorylase: deoA.
* dTTP => dTMP. dTTP + H2O <=> dTMP + Diphosphate (R11323, EC 3.6.1.9). Catalysed by nucleoside triphosphate diphosphatase: mazG (MNVI_06860).
* UTP => UMP. UTP + H2O <=> UMP + Diphosphate (R00662, EC 3.6.1.9). Catalysed by nucleoside triphosphate diphosphatase: mazG.
* CTP => CMP. CTP + H2O <=> CMP + Diphosphate (R00515, EC 3.6.1.9). Catalysed by nucleoside triphosphate diphosphatase: mazG.
* CMP <=> CDP. ATP + CMP <=> ADP + CDP (R00512, EC 2.7.4.25). Catalysed by CMP/dCMP kinase: cmk (MNVI_39600).
* dCMP <=> dCDP. ATP + dCMP <=> ADP + dCDP (R01665, EC 2.7.4.25). Catalysed by CMP/dCMP kinase: cmk.
* 2'-Deoxy-5-hydroxymethylcytidine-5'-diphosphate => 2'-Deoxy-5-hydroxymethylcytidine-5'-triphosphate. 2'-Deoxy-5-hydroxymethylcytidine-5'-diphosphate + ATP <=> 2'-Deoxy-5-hydroxymethylcytidine-5'-triphosphate + ADP (R00139, EC 2.7.4.6). Catalysed by nucleoside-diphosphate kinase: ndkA.
* Deoxycytidine => Deoxyuridine. Deoxycytidine + H2O <=> Deoxyuridine + Ammonia (R02485, EC 3.5.4.5). Catalysed by cytidine deaminase: cdd (MNVI_27390).
* dCTP => dUTP. dCTP + H2O <=> dUTP + Ammonia (R02325, EC 3.5.4.13). Catalysed by dCTP deaminase: dcd (MNVI_20930).
* Cytidine => Uridine. Cytidine + H2O <=> Uridine + Ammonia (R01878, EC 3.5.4.5). Catalysed by cytidine deaminase: cdd.

Modules complete in this genome
* Pyrimidine ribonucleotide biosynthesis, UMP => UDP/UTP,CDP/CTP (M00052)
* Deoxyribonucleotide biosynthesis, ADP/GDP/CDP/UDP => dATP/dGTP/dCTP/dUTP (M00053)
* Pyrimidine deoxyribonucleotide biosynthesis, UDP => dTTP (M00938)
